Organism: Bacteroides fluxus YIT 12057
Category: Metabolic
Propagated by homology from PW002105

Summary
Escherichia coli can utilize D-xylose as the sole source of carbon and energy for the cell. A low-affinity proton motive force or a high-affinity ATP-driven (ABC) transport system brings unphosphorylated D-xylose into the cell. Following entry, D-xylose is converted to D-xylulose by an isomerase and then converted to the pentose phosphate pathway intermediate, D-xylulose 5-phosphate via a kinase. D-xylulose 5-phosphate can then enter pathways of metabolism to meet the cells needs.

Proteins
Xylose isomerase

Genes in the diagram
HMPREF9446_02337, xylA, HMPREF9446_02339

Compounds and other labels in the diagram
Adenosine diphosphate; Adenosine triphosphate; Carbohydrate; D-Xylulose; Hydrogen Ion; Protein; Xylulose 5-phosphate; β-D-xylopyranose

Reactions among these elements
1. β-D-xylopyranose <=> D-Xylulose; catalysed by xylose isomerase

Pathway: Xylose Degradation I (PW337669)